Organism: Pacificibacter marinus. Proteins placed by automatic annotation (unreviewed entries).

Sub-pathway: L-tryptophan from chorismate
Step 1 of 5: anthranilate synthase (EC 4.1.3.27). Genes: trpE (PAM7971_02487, A0A1Y5SWT7)
  chorismate + L-glutamine = anthranilate + pyruvate + L-glutamate + H(+) [RHEA:21732]
Step 2 of 5: anthranilate phosphoribosyltransferase (EC 2.4.2.18). Genes: trpD_1 (PAM7971_00584, A0A1Y5RKW9)
  N-(5-phospho-beta-D-ribosyl)anthranilate + diphosphate = 5-phospho-alpha-D-ribose 1-diphosphate + anthranilate [RHEA:11768]
Step 3 of 5: phosphoribosylanthranilate isomerase (EC 5.3.1.24). Genes: trpF (PAM7971_01802, A0A1Y5SF87)
  N-(5-phospho-beta-D-ribosyl)anthranilate = 1-(2-carboxyphenylamino)-1-deoxy-D-ribulose 5-phosphate [RHEA:21540]
Step 4 of 5: indole-3-glycerol-phosphate synthase (EC 4.1.1.48). Genes: trpC (PAM7971_00577, A0A1Y5RMG3)
  1-(2-carboxyphenylamino)-1-deoxy-D-ribulose 5-phosphate + H(+) = (1S,2R)-1-C-(indol-3-yl)glycerol 3-phosphate + CO2 + H2O [RHEA:23476]
Step 5 of 5: tryptophan synthase (EC 4.2.1.20). Genes: trpA_1 (PAM7971_00265, A0A1Y5RDD7), trpA_2 (PAM7971_00271, A0A1Y5RE49), trpA_3 (PAM7971_01811, A0A1Y5SFM6), trpB_2 (PAM7971_01803, A0A1Y5SH11)
  (1S,2R)-1-C-(indol-3-yl)glycerol 3-phosphate + L-serine = D-glyceraldehyde 3-phosphate + L-tryptophan + H2O [RHEA:10532]

Pathway: L-tryptophan biosynthesis (amino-acid biosynthesis) in Pacificibacter marinus.
